Organism: Thiopseudomonas denitrificans. Proteins placed by automatic annotation (unreviewed entries).

Member: pyruvate, water dikinase (EC 2.7.9.2). Genes: DFQ45_101238 (A0A4R6UAK4)
  pyruvate + ATP + H2O = phosphoenolpyruvate + AMP + phosphate + 2 H(+) [RHEA:11364]
Member: glucose-6-phosphate isomerase (EC 5.3.1.9). Genes: pgi (DFQ45_10240, A0A4R6U1Z5)
  alpha-D-glucose 6-phosphate = beta-D-fructose 6-phosphate [RHEA:11816]
Member: triose-phosphate isomerase (EC 5.3.1.1). Genes: tpiA (DFQ45_102127, A0A4R6U4P4)
  D-glyceraldehyde 3-phosphate = dihydroxyacetone phosphate [RHEA:18585]
Member: phosphoenolpyruvate carboxykinase (ATP) (EC 4.1.1.49). Genes: pckA (DFQ45_11515, A0A4R6TW15)
  oxaloacetate + ATP = phosphoenolpyruvate + ADP + CO2 [RHEA:18617]

Pathway: gluconeogenesis (carbohydrate biosynthesis) in Thiopseudomonas denitrificans.
